Phospholipid metabolism in Acerihabitans arboris

Class: Lipid metabolism. Proteins placed by automatic annotation (unreviewed entries).

Member: acyl phosphate:glycerol-3-phosphate acyltransferase (EC 2.3.1.275). Genes: plsY (GRH90_12690, A0A845SFI8)
  an acyl phosphate + sn-glycerol 3-phosphate = a 1-acyl-sn-glycero-3-phosphate + phosphate [RHEA:34075]
Member: phosphate acyltransferase (EC 2.3.1.274). Genes: plsX (GRH90_03975, A0A845SH16)
  a fatty acyl-[ACP] + phosphate = an acyl phosphate + holo-[ACP] [RHEA:42292]
